L-asparagine biosynthesis in Chloroceryle aenea

Class: Amino-acid biosynthesis. Proteins placed by automatic annotation (unreviewed entries).

Sub-pathway: L-asparagine from L-aspartate (L-Gln route)
Step 1 of 1: asparagine synthase (glutamine-hydrolyzing) (EC 6.3.5.4). Genes: Asns (CHLAEN_R07041, A0A7K9TVY7)
  L-aspartate + L-glutamine + ATP + H2O = L-asparagine + L-glutamate + AMP + diphosphate + H(+) [RHEA:12228]
